# Cellular respiration > oxidative phosphorylation > cytochrome c reductase complex > component QCR9

Organism: Physcomitrium patens
Source: MapMan bin assignment (PLAZA 5.0)

Genes assigned to this bin (3):
- LOC112284414 (cytochrome b-c1 complex subunit 9, mitochondrial)
- LOC112289007 (cytochrome b-c1 complex subunit 9, mitochondrial)
- Pp3c21_10960

Identifier: 2.4.3.8
Parent bin: Cellular respiration > oxidative phosphorylation > cytochrome c reductase complex
